Chorismate biosynthesis in Telluria aromaticivorans

Class: Metabolic intermediate biosynthesis. Proteins placed by automatic annotation (unreviewed entries).

Sub-pathway: chorismate from D-erythrose 4-phosphate and phosphoenolpyruvate
Step 1 of 7: 3-deoxy-7-phosphoheptulonate synthase (EC 2.5.1.54). Genes: HGB41_08310 (A0A7Y2JXV4), aroG (HGB41_14915, A0A7Y2P177)
  D-erythrose 4-phosphate + phosphoenolpyruvate + H2O = 7-phospho-2-dehydro-3-deoxy-D-arabino-heptonate + phosphate [RHEA:14717]
Step 2 of 7: 3-dehydroquinate synthase (EC 4.2.3.4); shikimate kinase (EC 2.7.1.71). Genes: aroB (HGB41_13185, A0A7Y2JZP4)
  7-phospho-2-dehydro-3-deoxy-D-arabino-heptonate = 3-dehydroquinate + phosphate [RHEA:21968]
  shikimate + ATP = 3-phosphoshikimate + ADP + H(+) [RHEA:13121]
Step 3 of 7: 3-dehydroquinate dehydratase (EC 4.2.1.10). Genes: aroQ (HGB41_08735, A0A7Y2JXZ0)
  3-dehydroquinate = 3-dehydroshikimate + H2O [RHEA:21096]
Step 4 of 7: shikimate dehydrogenase (NADP(+)) (EC 1.1.1.25). Genes: aroE (HGB41_08695, A0A7Y2JY09)
  shikimate + NADP(+) = 3-dehydroshikimate + NADPH + H(+) [RHEA:17737]
Step 6 of 7: 3-phosphoshikimate 1-carboxyvinyltransferase (EC 2.5.1.19). Genes: aroA (HGB41_16175, A0A7Y2K325)
  3-phosphoshikimate + phosphoenolpyruvate = 5-O-(1-carboxyvinyl)-3-phosphoshikimate + phosphate [RHEA:21256]
Step 7 of 7: chorismate synthase (EC 4.2.3.5). Genes: aroC (HGB41_22920, A0A7Y2P211)
  5-O-(1-carboxyvinyl)-3-phosphoshikimate = chorismate + phosphate [RHEA:21020]
